One subsystem of EMBL GEMs Haliscomenobacter hydrossis DSM 1100, a genome-scale metabolic model of Haliscomenobacter hydrossis DSM 1100: 7 reactions and 7 genes.
The model file names no subsystems; reactions are grouped by the subsystem or pathway that their identifiers have in BiGG, VMH, KEGG or MetaCyc, so a group may be only a fragment of its pathway.

1. Acyl Carrier Protein Synthase, EC 3.6.1.-
   CoA + H2O → 2 H+ + Pantetheine 4'-phosphate + Adenosine 3',5'-bisphosphate  (cytosol)
   Genes: WP_013766353.1

2. Oxygen Independent coproporphyrinogen-III oxidase
   2 S-Adenosyl-L-methionine + Coproporphyrinogen III + 2 NADPH + 2 Ferredoxin (oxidized form 4:2) → 2 CO2 + 2 5'-Deoxyadenosine + 2 H+ + 2 L-Methionine + 2 NADP+ + Protoporphyrinogen IX + 2 Ferredoxin (reduced form 4:2)  (cytosol)
   Genes: WP_044233692.1

3. Futalosine synthase
   Chorismate + H+ + IMP + Phosphoenolpyruvate → CO2 + 2 Phosphate + Pyruvate + Futalosine  (cytosol)
   Genes: WP_013768307.1

4. Futalosine hydrolase, EC 3.2.2.26
   H2O + Futalosine → Hypoxanthine + De-hypoxanthine futalosine  (cytosol)

5. Dehypoxanthinylfutalosine cyclase
   2 S-Adenosyl-L-methionine + 2 Flavodoxin reduced + De-hypoxanthine futalosine → 2 5'-Deoxyadenosine + 2 Flavodoxin semi oxidized + 2 L-Methionine + Cyclic de-hypoxanthine futalosine  (cytosol)
   Genes: WP_013765726.1 or WP_013768309.1

6. 1,4-dihydroxy-6-naphthoate synthase
   Cyclic de-hypoxanthine futalosine → 1,4-Dihydroxy-2-naphthoate + D-Glyceraldehyde  (cytosol)
   Genes: WP_013768227.1

7. Phosphopantothenate-cysteine ligase, EC 6.3.2.5
   D-4'-Phosphopantothenate + CTP + L-Cysteine → N-((R)-4-Phosphopantothenoyl)-L-cysteine + CDP + H+ + Phosphate  (cytosol)
   Genes: WP_013765141.1

Subsystem: Vitamins and Cofactor Biosynthesis